# External stimuli response > temperature > heat response > organellar chaperone (Clp-p/Clp-m)

Organism: Carpinus fangiana
Source: MapMan bin assignment (PLAZA 5.0)

Genes assigned to this bin (2):
- Cfa013074
- Cfa007627

Identifier: 26.4.2.4
Parent bin: External stimuli response > temperature > heat response
